RNA biosynthesis > organelle machinery > RNA polymerase activities > plastid-encoded RNA polymerase (PEP) complex > essential co-factor components > component PAP4/FSD3
Malus domestica, MapMan bin assignment (PLAZA 5.0)

Identifier: 15.6.1.2.2.4
Parent bin: RNA biosynthesis > organelle machinery > RNA polymerase activities > plastid-encoded RNA polymerase (PEP) complex > essential co-factor components

Genes assigned to this bin (2):
- MD13G1005800
- MD16G1002100
